Organism: Bacillus solimangrovi. Proteins placed by automatic annotation (unreviewed entries).

Sub-pathway: 2-amino-4-hydroxy-6-hydroxymethyl-7,8-dihydropteridine diphosphate from 7,8-dihydroneopterin triphosphate
Step 3 of 4: dihydroneopterin aldolase (EC 4.1.2.25). Genes: BFG57_14925 (A0A1E5LEZ5)
  7,8-dihydroneopterin = 6-hydroxymethyl-7,8-dihydropterin + glycolaldehyde [RHEA:10540]
Step 4 of 4: 2-amino-4-hydroxy-6-hydroxymethyldihydropteridine diphosphokinase (EC 2.7.6.3). Genes: BFG57_14930 (A0A1E5LEZ6)
  6-hydroxymethyl-7,8-dihydropterin + ATP = (7,8-dihydropterin-6-yl)methyl diphosphate + AMP + H(+) [RHEA:11412]

Sub-pathway: 7,8-dihydrofolate from 2-amino-4-hydroxy-6-hydroxymethyl-7,8-dihydropteridine diphosphate and 4-aminobenzoate
Step 1 of 2: dihydropteroate synthase (EC 2.5.1.15). Genes: BFG57_14920 (A0A1E5LF00)
  (7,8-dihydropterin-6-yl)methyl diphosphate + 4-aminobenzoate = 7,8-dihydropteroate + diphosphate [RHEA:19949]

Sub-pathway: 5,6,7,8-tetrahydrofolate from 7,8-dihydrofolate
Step 1 of 1: dihydrofolate reductase (EC 1.5.1.3). Genes: BFG57_02175 (A0A1E5LFI5)
  (6S)-5,6,7,8-tetrahydrofolate + NADP(+) = 7,8-dihydrofolate + NADPH + H(+) [RHEA:15009]

Pathway: tetrahydrofolate biosynthesis (cofactor biosynthesis) in Bacillus solimangrovi.
